Organism: Aegilops tauschii
Source: MapMan bin assignment (PLAZA 5.0)

Genes assigned to this bin (1):
- AET1Gv20748900

MapMan bin: Cell cycle organisation > mitosis and meiosis > chromatin condensation > condensin I/II complex > component CAP-C/SMC4
Identifier: 13.3.1.1.1
Parent bin: Cell cycle organisation > mitosis and meiosis > chromatin condensation > condensin I/II complex
